# Cell wall organisation > pectin > rhamnogalacturonan I > modification and degradation

Organism: Zea mays
Source: MapMan bin assignment (MapMan store resource 537)

Cell wall organisation > pectin > rhamnogalacturonan I > modification and degradation > rhamnogalacturonan-I galactose oxidase (RUBY) (1):
LOC100283569

Cell wall organisation > pectin > rhamnogalacturonan I > modification and degradation > rhamnogalacturonan-I O-acetyltransferase (TBL) (2):
LOC103651681 LOC100383586

Cell wall organisation > pectin > rhamnogalacturonan I > modification and degradation > beta-galactosidase (BGAL) (11):
LOC103635629, LOC100194296, LOC100384558, LOC100191631, LOC100382452, LOC103654804, LOC103639582, LOC100382034, LOC100274607, LOC100383352, LOC100272556

Cell wall organisation > pectin > rhamnogalacturonan I > modification and degradation > alpha-L-arabinofuranosidase activities (15):
- LOC100191418 (putative O-Glycosyl hydrolase superfamily protein)
- LOC103634588 (alpha-L-arabinofuranosidase 1)
- LOC100279508 (uncharacterized LOC100279508)
- LOC100280070 (putative O-Glycosyl hydrolase superfamily protein)
- LOC103652835 (alpha-L-arabinofuranosidase 1-like)
- LOC103646920 (probable beta-D-xylosidase 7)
- LOC100502339 (putative O-Glycosyl hydrolase superfamily protein)
- LOC100193890 (alpha-L-arabinofuranosidase 1)
- LOC103638806 (probable beta-D-xylosidase 2)
- LOC100279996 (Beta-D-xylosidase 4)
- LOC100381616 (uncharacterized LOC100381616)
- LOC100282597 (uncharacterized LOC100282597)
- Zm00001d004462
- LOC103654454 (probable beta-D-xylosidase 7)
- LOC100193089 (uncharacterized LOC100193089)

Cell wall organisation > pectin > rhamnogalacturonan I > modification and degradation > beta-L-arabinopyranosidase (APSE) (1):
LOC100384721

Cell wall organisation > pectin > rhamnogalacturonan I > modification and degradation > glycosyltransferase (MUCI70) (4):
- LOC103630624 (uncharacterized LOC103630624)
- LOC103635853 (Inner membrane protein oxaA)
- LOC103635859 (Inner membrane protein oxaA)
- LOC103635877 (uncharacterized LOC103635877)

Identifier: 21.3.2.2
Parent bin: Cell wall organisation > pectin > rhamnogalacturonan I
Child terms with annotated genes: Cell wall organisation > pectin > rhamnogalacturonan I > modification and degradation > rhamnogalacturonan-I galactose oxidase (RUBY) (1); Cell wall organisation > pectin > rhamnogalacturonan I > modification and degradation > rhamnogalacturonan-I O-acetyltransferase (TBL) (2); Cell wall organisation > pectin > rhamnogalacturonan I > modification and degradation > beta-galactosidase (BGAL) (11); Cell wall organisation > pectin > rhamnogalacturonan I > modification and degradation > alpha-L-arabinofuranosidase activities (15); Cell wall organisation > pectin > rhamnogalacturonan I > modification and degradation > beta-L-arabinopyranosidase (APSE) (1); Cell wall organisation > pectin > rhamnogalacturonan I > modification and degradation > glycosyltransferase (MUCI70) (4)
